Thiamine metabolism - Boleophthalmus pectinirostris (great blue-spotted mudskipper)
KEGG pathway bpec00730
Organism: Boleophthalmus pectinirostris (great blue-spotted mudskipper) (Eukaryotes > Animals > Fishes > other Teleostei)
Projected from a reference pathway through KEGG orthologs, so not all of it need apply to this organism.
Class: Metabolism > Metabolism of cofactors and vitamins

## Reactions
- Thiamin monophosphate => Thiamine. Thiamin monophosphate + H2O <=> Thiamine + Orthophosphate (R02135, EC 3.1.3.1, 3.1.3.2). Catalysed by alkaline phosphatase: alpl (110154603), 110160019, 110160163, 110161939; low molecular weight phosphotyrosine protein phosphatase: acp1 (110175493).
- Thiamine => Thiamin diphosphate. ATP + Thiamine <=> AMP + Thiamin diphosphate (R00619, EC 2.7.6.2). Catalysed by thiamine pyrophosphokinase: tpk1 (110160991).
- Thiamin diphosphate => Thiamin monophosphate. Thiamin diphosphate + H2O <=> Thiamin monophosphate + Orthophosphate (R00615, EC 3.6.1.15). Catalysed by nucleoside-triphosphatase: ntpcr (110157223).
- Thiamin triphosphate => Thiamin diphosphate. Thiamin triphosphate + H2O <=> Thiamin diphosphate + Orthophosphate (R00618, EC 3.6.1.28). Catalysed by thiamine-triphosphatase: thtpa (110166312).
- Thiamin diphosphate => Thiamin triphosphate. Thiamin diphosphate + ADP <=> Thiamin triphosphate + AMP (R11319, EC 2.7.4.3). Catalysed by adenylate kinase: 110155418, 110156746, ak1 (110160568), 110161155, ak7b (110165477), ak4 (110167980), ak2 (110172177), ak5 (110174899), 110175036.
- [Enzyme]-cysteine + L-Cysteine => [Enzyme]-S-sulfanylcysteine. [Enzyme]-cysteine + L-Cysteine <=> [Enzyme]-S-sulfanylcysteine + L-Alanine (R07460, EC 2.8.1.7). Catalysed by cysteine desulfurase: nfs1 (110175547).
